Urate degradation in Kribbella rubisoli

Class: Purine metabolism. Proteins placed by automatic annotation (unreviewed entries).

Sub-pathway: (S)-allantoin from urate
Step 1 of 3: factor independent urate hydroxylase (EC 1.7.3.3). Genes: EV645_4331 (A0A4Q7WV66)
  urate + O2 + H2O = 5-hydroxyisourate + H2O2 [RHEA:21368]

Not placed at a step:
Other members. Genes: EV645_4338 (A0A4V2FXF4)
